A KEGG organism pathway
Organism: Halomonas huangheensis (Prokaryotes > Bacteria > other Gammaproteobacteria > Halomonas)
Projected from a reference pathway through KEGG orthologs, so not all of it need apply to this organism.

Reaction sequence 1:
1) Benzoate => (1R,6S)-1,6-Dihydroxycyclohexa-2,4-diene-1-carboxylate. Benzoate + NADH + H+ + Oxygen <=> (1R,6S)-1,6-Dihydroxycyclohexa-2,4-diene-1-carboxylate + NAD+ (R05621, EC 1.14.12.10). Catalysed by benzoate/toluate 1,2-dioxygenase subunit alpha: AR456_17695; benzoate/toluate 1,2-dioxygenase subunit beta: AR456_17690; benzoate/toluate 1,2-dioxygenase reductase component: AR456_17685.
2) (1R,6S)-1,6-Dihydroxycyclohexa-2,4-diene-1-carboxylate => Catechol. (1R,6S)-1,6-Dihydroxycyclohexa-2,4-diene-1-carboxylate + NAD+ <=> Catechol + NADH + CO2 + H+ (R00813, EC 1.3.1.25). Catalysed by dihydroxycyclohexadiene carboxylate dehydrogenase: benD (AR456_17680).
3) New starting compound: Toluate => cis-1,2-Dihydroxy-4-methylcyclohexa-3,5-diene-1-carboxylate. Toluate + Oxygen + NADH + H+ <=> cis-1,2-Dihydroxy-4-methylcyclohexa-3,5-diene-1-carboxylate + NAD+ (R05290, EC 1.14.12.-). Catalysed by benzoate/toluate 1,2-dioxygenase subunit alpha: AR456_17695; benzoate/toluate 1,2-dioxygenase subunit beta: AR456_17690; benzoate/toluate 1,2-dioxygenase reductase component: AR456_17685.
4) cis-1,2-Dihydroxy-4-methylcyclohexa-3,5-diene-1-carboxylate => 4-Methylcatechol. cis-1,2-Dihydroxy-4-methylcyclohexa-3,5-diene-1-carboxylate + NAD+ <=> 4-Methylcatechol + CO2 + NADH + H+ (R05292, EC 1.3.1.67). Catalysed by dihydroxycyclohexadiene carboxylate dehydrogenase: benD.
5) New starting compound: o-Toluate => 1,2-Dihydroxy-6-methylcyclohexa-3,5-dienecarboxylate. o-Toluate + Oxygen + NADH + H+ <=> 1,2-Dihydroxy-6-methylcyclohexa-3,5-dienecarboxylate + NAD+ (R05428, EC 1.14.12.-). Catalysed by benzoate/toluate 1,2-dioxygenase subunit alpha: AR456_17695; benzoate/toluate 1,2-dioxygenase subunit beta: AR456_17690; benzoate/toluate 1,2-dioxygenase reductase component: AR456_17685.
6) 1,2-Dihydroxy-6-methylcyclohexa-3,5-dienecarboxylate => 2,3-Dihydroxytoluene. 1,2-Dihydroxy-6-methylcyclohexa-3,5-dienecarboxylate + NAD+ <=> 2,3-Dihydroxytoluene + NADH + CO2 + H+ (R05314, EC 1.3.1.68). Catalysed by dihydroxycyclohexadiene carboxylate dehydrogenase: benD.
7) New starting compound: m-Methylbenzoate => 1,6-Dihydroxy-5-methylcyclohexa-2,4-dienecarboxylate. m-Methylbenzoate + NADH + Oxygen + H+ <=> 1,6-Dihydroxy-5-methylcyclohexa-2,4-dienecarboxylate + NAD+ (R05665, EC 1.14.12.-). Catalysed by benzoate/toluate 1,2-dioxygenase subunit alpha: AR456_17695; benzoate/toluate 1,2-dioxygenase subunit beta: AR456_17690; benzoate/toluate 1,2-dioxygenase reductase component: AR456_17685.
8) 1,6-Dihydroxy-5-methylcyclohexa-2,4-dienecarboxylate => 2,3-Dihydroxytoluene. 1,6-Dihydroxy-5-methylcyclohexa-2,4-dienecarboxylate + NAD+ <=> 2,3-Dihydroxytoluene + CO2 + NADH + H+ (R05309, EC 1.3.1.-). Catalysed by dihydroxycyclohexadiene carboxylate dehydrogenase: benD.

Further reactions:
- Toluate => cis-1,2-Dihydroxy-4-methylcyclohexa-3,5-diene-1-carboxylate. Toluate + Oxygen + NADPH + H+ <=> cis-1,2-Dihydroxy-4-methylcyclohexa-3,5-diene-1-carboxylate + NADP+ (R05291, EC 1.14.12.-). Catalysed by benzoate/toluate 1,2-dioxygenase subunit alpha: AR456_17695; benzoate/toluate 1,2-dioxygenase subunit beta: AR456_17690; benzoate/toluate 1,2-dioxygenase reductase component: AR456_17685.
- cis-1,2-Dihydroxy-4-methylcyclohexa-3,5-diene-1-carboxylate => 4-Methylcatechol. cis-1,2-Dihydroxy-4-methylcyclohexa-3,5-diene-1-carboxylate + NADP+ <=> 4-Methylcatechol + CO2 + NADPH + H+ (R05293, EC 1.3.1.67). Catalysed by dihydroxycyclohexadiene carboxylate dehydrogenase: benD.

The pathway described above: Xylene degradation - Halomonas huangheensis
KEGG pathway hhu00622
Class: Metabolism > Xenobiotics biodegradation and metabolism

Modules complete in this genome:
- Benzoate degradation, benzoate => catechol / methylbenzoate => methylcatechol (M00551)
